Organism: Secale cereale
Source: MapMan bin assignment (PLAZA 5.0)

Genes assigned to this bin (10):
GWHGASIY022626, GWHGASIY022631, GWHGASIY027487, GWHGASIY030798, GWHGASIY032884, GWHGASIY036830, GWHGASIY036832, GWHGASIY036958, GWHGASIY037380, GWHGASIY040881

MapMan bin: Protein modification > phosphorylation > CMGC protein kinase superfamily > protein kinase (RCK)
Identifier: 18.4.3.7
Parent bin: Protein modification > phosphorylation > CMGC protein kinase superfamily
